# Predicted complex JSRP1-PRR20C-SIAH1
Organism: Homo sapiens
Complex Portal accession: CPX-16695

Components:
- PRR20C (Proline-rich protein 20C, UniProt P86479)
- SIAH1 (E3 ubiquitin-protein ligase SIAH1, UniProt Q8IUQ4)
- JSRP1 (Junctional sarcoplasmic reticulum protein 1, UniProt Q96MG2)

hu.MAP: huMAP3_02775.1
Evidence: machine learning method evidence used in automatic assertion (ECO:0008004)